Polypeptide chain elongation in Aspergillus piperis CBS 112811

Class: Protein biosynthesis. Proteins placed by automatic annotation (unreviewed entries).

Member. Genes: BO85DRAFT_444384 (A0A8G1RAF7)
  ATP + H2O = ADP + phosphate + H(+) [RHEA:13065]
Other members. Genes: MEF1 (BO85DRAFT_421882, A0A8G1VNT9)
